Protein homeostasis > ubiquitin-proteasome system > ubiquitin-fold protein deconjugation > ubiquitin deconjugation > UBP deubiquitinase activities > deubiquitinase (UBP23)
Physcomitrium patens, MapMan bin assignment (PLAZA 5.0)

Identifier: 19.2.3.1.1.8
Parent bin: Protein homeostasis > ubiquitin-proteasome system > ubiquitin-fold protein deconjugation > ubiquitin deconjugation > UBP deubiquitinase activities

Genes assigned to this bin (1):
- LOC112284947 (uncharacterized LOC112284947)
